Carnitine biosynthesis in Fusarium zealandicum

Class: Amine and polyamine biosynthesis. Proteins placed by automatic annotation (unreviewed entries).

Member: trimethyllysine dioxygenase (EC 1.14.11.8). Genes: FZEAL_1354 (A0A8H4USY3)
  N(6),N(6),N(6)-trimethyl-L-lysine + 2-oxoglutarate + O2 = (3S)-3-hydroxy-N(6),N(6),N(6)-trimethyl-L-lysine + succinate + CO2 [RHEA:14181]
